Target: Sult1e1
Organism: Rattus norvegicus (translated from human by orthology)
Identifier: F7FNI2

Regulation collected from pathway and interaction resources:
1. Bmpr2 acts on Sult1e1 [HPRD, PhosphoPoint; PMID 15188402]
2. Signalling regulators without a cited paper, each activates Sult1e1: Mapk1, Mapk3 [Wang]
3. Signalling regulators without a cited paper, each acts on Sult1e1: Trim24 [PhosphoPoint]
4. E2f4 regulates transcription of Sult1e1 [HTRIdb; PMID 17531812]
5. Ppara (Peroxisome proliferator-activated receptor alpha) represses transcription of Sult1e1 [ExTRI, NTNU.Curated; PMID 23685729]
6. Tfap2a induces transcription of Sult1e1 [SIGNOR, TRRUST, DoRothEA confidence D; PMID 17187826]
7. Tfap2c induces transcription of Sult1e1 [PAZAR, SIGNOR, TRRUST, DoRothEA confidence A; PMID 17187826]
8. Binding partners, no direction known: A6JE40 [HPRD, SPIKE; PMID 16169070]; Cops6 [HPRD, SPIKE; PMID 16169070]; Eef1a1 [HPRD, SPIKE; PMID 16169070]; Eef1a1l1 [HPRD, SPIKE; PMID 16169070]; Eef1a1l2 [HPRD, SPIKE; PMID 16169070]; Enox1 [HPRD, SPIKE; PMID 16189514]; Igsf21 [HPRD, SPIKE; PMID 16169070, 17145710]; Lrif1 [HPRD, SPIKE; PMID 16169070]; Setdb1 [HPRD, SPIKE; PMID 16169070]; Sult2b1 [HPRD, SPIKE; PMID 16189514]; Tp53 [HPRD, SPIKE; PMID 16169070, 16713569]; Unc119 [HPRD, SPIKE; PMID 16169070]